Lipid metabolism > phytosterol biosynthesis > plant sterol pathway
Lolium perenne, MapMan bin assignment (PLAZA 5.0)

Identifier: 5.5.1
Parent bin: Lipid metabolism > phytosterol biosynthesis
Child terms with annotated genes: Lipid metabolism > phytosterol biosynthesis > plant sterol pathway > sterol C-24 methyltransferase (2); Lipid metabolism > phytosterol biosynthesis > plant sterol pathway > obtusifoliol 14-alpha demethylase (20); Lipid metabolism > phytosterol biosynthesis > plant sterol pathway > sterol delta14 reductase (1); Lipid metabolism > phytosterol biosynthesis > plant sterol pathway > sterol delta8-delta7 isomerase (4); Lipid metabolism > phytosterol biosynthesis > plant sterol pathway > delta7-sterol C-5 desaturase (3); Lipid metabolism > phytosterol biosynthesis > plant sterol pathway > sterol delta7 reductase (1); Lipid metabolism > phytosterol biosynthesis > plant sterol pathway > sterol delta24 reductase (1); Lipid metabolism > phytosterol biosynthesis > plant sterol pathway > cyclopropylsterol isomerase (CPI) (1); Lipid metabolism > phytosterol biosynthesis > plant sterol pathway > sterol C-22 desaturase (5)

Lipid metabolism > phytosterol biosynthesis > plant sterol pathway > sterol C-24 methyltransferase (2):
- V3.Lp_chr2_0G10414
- V3.Lp_chr4_0G3146

Lipid metabolism > phytosterol biosynthesis > plant sterol pathway > obtusifoliol 14-alpha demethylase (20):
V3.Lp_chr1_0G12498, V3.Lp_chr1_0G1866, V3.Lp_chr1_0G9730, V3.Lp_chr2_0G15482, V3.Lp_chr2_0G23398, V3.Lp_chr2_0G23402, V3.Lp_chr2_0G4086, V3.Lp_chr2_0G6580, V3.Lp_chr2_0G962, V3.Lp_chr3_0G3102, V3.Lp_chr4_0G12672, V3.Lp_chr4_0G21288, V3.Lp_chr4_0G27920, V3.Lp_chr5_0G11086, V3.Lp_chr5_0G3802, V3.Lp_chr5_0G3862, V3.Lp_chr6_0G16108, V3.Lp_chr7_0.1G2916, V3.Lp_chr7_0.1G7900, V3.Lp_chr7_0.1G9100

Lipid metabolism > phytosterol biosynthesis > plant sterol pathway > sterol delta14 reductase (1):
V3.Lp_chr1_0G19074

Lipid metabolism > phytosterol biosynthesis > plant sterol pathway > sterol delta8-delta7 isomerase (4):
V3.Lp_chr7_0.1G646, V3.Lp_chr3_0G3046, V3.Lp_chr2_0G604, V3.Lp_chr3_0G3106

Lipid metabolism > phytosterol biosynthesis > plant sterol pathway > delta7-sterol C-5 desaturase (3):
V3.Lp_chr3_0G3032 V3.Lp_chr3_0G4762 V3.Lp_chr3_0G4836

Lipid metabolism > phytosterol biosynthesis > plant sterol pathway > sterol delta7 reductase (1):
V3.Lp_chr7_0.1G2716

Lipid metabolism > phytosterol biosynthesis > plant sterol pathway > sterol delta24 reductase (1):
- V3.Lp_chr7_0.1G12574

Lipid metabolism > phytosterol biosynthesis > plant sterol pathway > cyclopropylsterol isomerase (CPI) (1):
- V3.Lp_chr4_0G10174

Lipid metabolism > phytosterol biosynthesis > plant sterol pathway > sterol C-22 desaturase (5):
- V3.Lp_chr3_0G3038
- V3.Lp_scaffold_2720G4
- V3.Lp_chr3_0G7586
- V3.Lp_chr4_0G22826
- V3.Lp_chr1_0G4872
